1031753.3 (emmamglass/ProbioticsAndWomensHealth): genome-scale metabolic model of Campylobacter lanienae NCTC 13004
File 1031753.3.sbml in the GitHub repository emmamglass/ProbioticsAndWomensHealth.

The model has 863 reactions, 965 metabolites and 595 genes. Metabolites by compartment: cytosol 910, extracellular 55.
The model file names no subsystems; reactions are grouped by the subsystem or pathway that their identifiers have in BiGG, VMH, KEGG or MetaCyc, so a group may be only a fragment of its pathway.

Subsystems (reactions, genes):
- Reactions with no subsystem: 76, 80
- Purine metabolism: 60, 55
- Exchange and demand reactions: 56, 0
- Transport: 48, 0
- Fatty acid biosynthesis: 39, 21
- Pyrimidine metabolism: 33, 30
- Arginine and proline metabolism: 22, 20
- Lipopolysaccharide biosynthesis: 21, 25
- Metabolism of xenobiotics by cytochrome P450: 20, 3
- Amino sugar and nucleotide sugar metabolism: 19, 24
- Phenylalanine, tyrosine and tryptophan biosynthesis: 18, 19
- Glycolysis / Gluconeogenesis: 18, 22
- Cysteine and methionine metabolism: 17, 20
- Valine, leucine and isoleucine biosynthesis: 16, 9
- Glycerophospholipid metabolism: 16, 12
- Glycine, serine and threonine metabolism: 16, 17
- Ubiquinone and other terpenoid-quinone biosynthesis: 16, 16
- Folate biosynthesis: 16, 14
- Porphyrin and chlorophyll metabolism: 14, 15
- Pantothenate and CoA biosynthesis: 13, 12
- Alanine, aspartate and glutamate metabolism: 13, 18
- Lysine biosynthesis: 12, 15
- Nicotinate and nicotinamide metabolism: 11, 11
- Pentose phosphate pathway: 10, 12
- Terpenoid backbone biosynthesis: 10, 9
- Histidine metabolism: 10, 9
- Fructose and mannose metabolism: 9, 13
- Citrate cycle (TCA cycle): 9, 13
- Propanoate metabolism: 9, 8
- Thiamine metabolism: 8, 11
- Valine, leucine and isoleucine degradation: 8, 4
- Riboflavin metabolism: 8, 7
- Vitamin B6 metabolism: 8, 6
- Biotin metabolism: 7, 6
- Starch and sucrose metabolism: 7, 7
- One carbon pool by folate: 7, 9
- Nitrogen metabolism: 7, 11
- Pyruvate metabolism: 6, 9
- Glutathione metabolism: 6, 5
- Glyoxylate and dicarboxylate metabolism: 6, 15
- Methane metabolism: 6, 6
- Glucosinolate biosynthesis: 6, 1
- Aminobenzoate degradation: 6, 7
- Phenylalanine metabolism: 6, 9
- Peptidoglycan biosynthesis: 6, 8
- Chlorocyclohexane and chlorobenzene degradation: 5, 1
- Tryptophan metabolism: 4, 5
- Sulfur metabolism: 4, 6
- Selenocompound metabolism: 4, 13
- D-Alanine metabolism: 4, 10
- Drug metabolism - cytochrome P450: 4, 3
- Glycerolipid metabolism: 3, 3
- Monoterpenoid biosynthesis: 3, 1
- Ether lipid metabolism: 3, 2
- D-Glutamine and D-glutamate metabolism: 3, 3
- Nitrotoluene degradation: 3, 1
- Fluorobenzoate degradation: 2, 1
- Toluene degradation: 2, 1
- Aminoacyl-tRNA biosynthesis: 2, 3
- Benzoate degradation: 2, 4
- Butirosin and neomycin biosynthesis: 2, 2
- Phenylpropanoid biosynthesis: 2, 1
- D-Arginine and D-ornithine metabolism: 2, 2
- Streptomycin biosynthesis: 2, 3
- Tyrosine metabolism: 2, 3
- Drug metabolism - other enzymes: 2, 3
- beta-Alanine metabolism: 2, 3
- Galactose metabolism: 2, 2
- Taurine and hypotaurine metabolism: 2, 2
- Carbon fixation in photosynthetic organisms: 2, 2
- Cyanoamino acid metabolism: 2, 1
- Styrene degradation: 2, 3
- molybdenum cofactor biosynthesis: 2, 6
- Chloroalkane and chloroalkene degradation: 2, 3
- Naphthalene degradation: 2, 2
- pyoverdine I biosynthesis: 2, 0
- Kdo transfer to lipid IVA III (Chlamydia): 1, 4
- Biosynthesis of unsaturated fatty acids: 1, 6
- Lysine degradation: 1, 2
- Caprolactam degradation: 1, 1
- Limonene and pinene degradation: 1, 1
- Pentose and glucuronate interconversions: 1, 1
- trehalose degradation I (low osmolarity): 1, 1
- Xylene degradation: 1, 2
- S-methyl-5'-thioadenosine degradation III: 1, 1
- Penicillin and cephalosporin biosynthesis: 1, 1
- pyruvate fermentation to acetate and lactate I: 1, 1
- N-Glycan biosynthesis: 1, 1
- superpathway of seleno-compound metabolism: 1, 1
- cyanate degradation: 1, 3
- Fatty Acid Degradation: 1, 2
- Retinol metabolism: 1, 2
- superpathway of (Kdo)2-lipid A biosynthesis: 1, 1
- Biosynthesis of ansamycins: 1, 1
- Carbon fixation pathways in prokaryotes: 1, 1
- beta-alanine biosynthesis II: 1, 1
- oxalate degradation I: 1, 0
- assimilatory sulfate reduction II: 1, 0
- iron reduction and absorption: 1, 0
- L-lysine biosynthesis I: 1, 0
- nitrate reduction I (denitrification): 1, 0
- nitrogen fixation II (flavodoxin): 1, 0
- nitrite-dependent anaerobic methane oxidation: 1, 0
- L-proline biosynthesis II (from arginine): 1, 0

Biomass reaction Biomass Reaction: 0.4 Protein biosynthesis + 0.15 RNA transcription + 0.05 DNA replication + 0.05 Lipid + 0.2 Cofactor Pool + 20 H2O + 20 ATP => Biomass + 20 ADP + 20 Phosphate